Cytoskeleton organisation > microfilament network > actin-membrane compartment interaction > NET-type actin-membrane nexus protein families > actin-binding protein (NET2)
Vanilla planifolia, MapMan bin assignment (PLAZA 5.0)

Identifier: 20.2.5.1.2
Parent bin: Cytoskeleton organisation > microfilament network > actin-membrane compartment interaction > NET-type actin-membrane nexus protein families

Genes assigned to this bin (4):
HPP92_015406, HPP92_015569, HPP92_021202, HPP92_026991
